MapMan bin: Coenzyme metabolism > tetrahydrofolate metabolism > folyl-polyglutamate synthetase
Species: Secale cereale
Database: MapMan bin assignment (PLAZA 5.0)
Identifier: 7.5.6
Parent bin: Coenzyme metabolism > tetrahydrofolate metabolism

Genes assigned to this bin (3):
- GWHGASIY002153
- GWHGASIY030420
- GWHGASIY030475
